EMBL GEMs Ensifer sojae CCBAU 05684: Pentose and glucuronate interconversions
Organism: Ensifer sojae CCBAU 05684
3 reactions and 3 genes.
The model file names no subsystems; reactions are grouped by the subsystem or pathway that their identifiers have in BiGG, VMH, KEGG or MetaCyc, so a group may be only a fragment of its pathway.

1. Ribitol transport in via proton symporter (Rbtt2)
   H+ [extracellular space] + Ribitol [extracellular space] -> H+ [cytosol] + Ribitol [cytosol]

2. Ribitol dehydrogenase (RBTDG), EC 1.1.1.56
   NAD+ + Ribitol <-> H+ + NADH + D-Ribulose  (cytosol)
   Genes: WP_034855545.1

3. RBK Dr (RBK_Dr), EC 2.7.1.16, 2.7.1.47
   ATP + D-Ribulose -> ADP + H+ + D-Ribulose 5-phosphate  (cytosol)
   Genes: WP_034855544.1 or WP_034856551.1

Genes: WP_034855544.1, WP_034856551.1, WP_034855545.1